Glycolysis in Microlunatus parietis

Class: Carbohydrate degradation. Proteins placed by automatic annotation (unreviewed entries).

Sub-pathway: D-glyceraldehyde 3-phosphate and glycerone phosphate from D-glucose
Step 2 of 4: glucose-6-phosphate isomerase (EC 5.3.1.9). Genes: pgi (BKA15_003903, A0A7Y9IA30)
  alpha-D-glucose 6-phosphate = beta-D-fructose 6-phosphate [RHEA:11816]
Step 3 of 4: diphosphate--fructose-6-phosphate 1-phosphotransferase (EC 2.7.1.90). Genes: pfp (BKA15_000074, A0A7Y9L9N2)
  beta-D-fructose 6-phosphate + diphosphate = beta-D-fructose 1,6-bisphosphate + phosphate + H(+) [RHEA:13613]
Step 4 of 4: fructose-bisphosphate aldolase (EC 4.1.2.13). Genes: BKA15_004117 (A0A7Y9IA17)
  beta-D-fructose 1,6-bisphosphate = D-glyceraldehyde 3-phosphate + dihydroxyacetone phosphate [RHEA:14729]

Sub-pathway: D-glyceraldehyde 3-phosphate from glycerone phosphate
Step 1 of 1: triose-phosphate isomerase (EC 5.3.1.1). Genes: BKA15_000735 (A0A7Y9LB34), tpiA (BKA15_005414, A0A7Y9LEN9)
  D-glyceraldehyde 3-phosphate = dihydroxyacetone phosphate [RHEA:18585]

Sub-pathway: pyruvate from D-glyceraldehyde 3-phosphate
Step 2 of 5: phosphoglycerate kinase (EC 2.7.2.3). Genes: pgk (BKA15_005413, A0A7Y9LBQ8)
  (2R)-3-phosphoglycerate + ATP = (2R)-3-phospho-glyceroyl phosphate + ADP [RHEA:14801]
Step 3 of 5: phosphoglycerate mutase (2,3-diphosphoglycerate-dependent) (EC 5.4.2.11); phosphoglycerate mutase (2,3-diphosphoglycerate-independent) (EC 5.4.2.12). Genes: gpmA (BKA15_004610, A0A7Y9IB30)
  (2R)-2-phosphoglycerate = (2R)-3-phosphoglycerate [RHEA:15901]
Step 4 of 5: phosphopyruvate hydratase (EC 4.2.1.11). Genes: eno (BKA15_001834, A0A7Y9I579), eno (BKA15_003134, A0A7Y9LCL3)
  (2R)-2-phosphoglycerate = phosphoenolpyruvate + H2O [RHEA:10164]
Step 5 of 5: pyruvate kinase (EC 2.7.1.40). Genes: BKA15_006213 (A0A7Y9IES2)
  pyruvate + ATP = phosphoenolpyruvate + ADP + H(+) [RHEA:18157]
